MapMan bin: Cell cycle organisation > mitosis and meiosis > sister chromatid separation > spindle assembly checkpoint machinery > mitotic checkpoint kinase (BUB1)
Species: Tripterygium wilfordii
Database: MapMan bin assignment (PLAZA 5.0)
Identifier: 13.3.4.5.1
Parent bin: Cell cycle organisation > mitosis and meiosis > sister chromatid separation > spindle assembly checkpoint machinery

Genes assigned to this bin (1):
- TWI59G1154
